Pathway: Phosphotransferase system (PTS) - Kitasatospora cathayae
KEGG pathway kch02060
Organism: Kitasatospora cathayae (Prokaryotes > Bacteria > Actinomycetota > Kitasatospora)
Genes are placed on KEGG's reference pathway by orthology. The organism may not use every step.
Only part of this genome's gene assignments is listed here.
Class: Environmental Information Processing > Membrane transport

Interactions and regulation (reference wiring, genes placed by orthology)
  Key: -> activation, -| inhibition, => induced expression, =| repressed expression, --- binding, -+- dissociation, ..> indirect effect, -/- lost interaction, ... state change.
  D-Glucose is linked to O1G21_07310 [crr] (relation type not given)
  O1G21_07310 [crr] is linked to D-Glucose 6-phosphate (relation type not given)
  pfkB is linked to beta-D-Fructose 1,6-bisphosphate (relation type not given)
  Maltose/D-Glucose is linked to O1G21_07310 [crr] (relation type not given)
  O1G21_07310 [crr] is linked to Maltose 6'-phosphate/D-Glucose 6-phosphate (relation type not given)
  Arbutin/Salicin/Cellobiose is linked to O1G21_07310 [crr] (relation type not given)
  O1G21_07310 [crr] is linked to Arbutin 6-phosphate/Salicin 6-phosphate/6-Phospho-beta-D-glucosyl-(1,4)-D-glucose (relation type not given)
  alpha,alpha-Trehalose is linked to O1G21_07310 [crr] (relation type not given)
  O1G21_07310 [crr] is linked to alpha,alpha'-Trehalose 6-phosphate (relation type not given)
  N-Acetylmuramate is linked to O1G21_07310 [crr] (relation type not given)
  O1G21_07310 [crr] is linked to N-Acetylmuramic acid 6-phosphate (relation type not given)

Genes
  pfkB (O1G21_06460): 1-phosphofructokinase [K00882; EC 2.7.1.56]
  O1G21_07310: PTS glucose transporter subunit IIA [K02777; EC 2.7.1.-]
  ptsP (O1G21_07315): phosphoenolpyruvate-protein phosphotransferase (PTS system enzyme I) [K08483; EC 2.7.3.9]
